AGORA2 Longibaculum muris DSM 29487: Pyruvate metabolism
Organism: Longibaculum muris DSM 29487
15 reactions and 24 genes.
Reactions are grouped by the subsystem they have in other AGORA2 strains.

1. aldehyde dehydrogenase (aminoacetaldehyde, nad[c]) (AACGLYDH), EC 1.2.1.3
   Aminoacetaldehyde + Water + Nicotinamide adenine dinucleotide <-> Glycine + 2 proton + Nicotinamide adenine dinucleotide - reduced  (cytoplasm)
   Genes: Longibaculum_muris_DSM_29487__.RAST.CDS.2229
   MetaNetX MNXR27865

2. acetaldehyde dehydrogenase (acetylating) (ACALD), EC 1.2.1.10
   Acetaldehyde + Coenzyme A + Nicotinamide adenine dinucleotide <-> Acetyl-CoA + proton + Nicotinamide adenine dinucleotide - reduced  (cytoplasm)
   Genes: Longibaculum_muris_DSM_29487__.RAST.CDS.1345
   MetaNetX MNXR353

3. Acetyl-CoA:carbon-dioxide ligase (ADP-forming) (ACCOACL), EC 6.4.1.2
   Acetyl-CoA + Carboxybiotin-carboxyl-carrier protein -> Holocarboxylase (biotin covalent bound to Lys residue of apoC) + Malonyl-CoA  (cytoplasm)
   Genes: Longibaculum_muris_DSM_29487__.RAST.CDS.13 and Longibaculum_muris_DSM_29487__.RAST.CDS.14
   MetaNetX MNXR48676

4. Pyruvate-flavodoxin oxidoreductase (EC 1.2.7.-) (POR4), EC 1.2.7.1
   Acetyl-CoA + Carbon dioxide + Reduced ferredoxin <-> Coenzyme A + Oxidized ferredoxin + proton + Pyruvate  (cytoplasm)
   Genes: Longibaculum_muris_DSM_29487__.RAST.CDS.1627
   MetaNetX MNXR84837

5. pyruvate formate lyase (PFL), EC 2.3.1.54
   Coenzyme A + Pyruvate -> Acetyl-CoA + Formate  (cytoplasm)
   Genes: Longibaculum_muris_DSM_29487__.RAST.CDS.770 or Longibaculum_muris_DSM_29487__.RAST.CDS.1838 or Longibaculum_muris_DSM_29487__.RAST.CDS.1798 or Longibaculum_muris_DSM_29487__.RAST.CDS.769 or Longibaculum_muris_DSM_29487__.RAST.CDS.1837 or Longibaculum_muris_DSM_29487__.RAST.CDS.1799
   MetaNetX MNXR4175

6. alcohol dehydrogenase (glycerol) (ALCD19), EC 1.1.1.1
   D-Glyceraldehyde + proton + Nicotinamide adenine dinucleotide - reduced <-> Glycerol + Nicotinamide adenine dinucleotide  (cytoplasm)
   Genes: Longibaculum_muris_DSM_29487__.RAST.CDS.1345 or Longibaculum_muris_DSM_29487__.RAST.CDS.2228
   MetaNetX MNXR68334

7. alcohol dehydrogenase (butanol) (ALCD4), EC 1.1.1.-
   butanol + Nicotinamide adenine dinucleotide <-> Butanal + proton + Nicotinamide adenine dinucleotide - reduced  (cytoplasm)
   Genes: unknown gene and (Longibaculum_muris_DSM_29487__.RAST.CDS.633 or Longibaculum_muris_DSM_29487__.RAST.CDS.590 or Longibaculum_muris_DSM_29487__.RAST.CDS.771)
   MetaNetX MNXR15352

8. L-Lactate dehydrogenase, irreversible (L_LACD)
   2 Ferricytochrome c + L-lactate -> 2 Ferrocytochrome C + 2 proton + Pyruvate  (cytoplasm)
   Genes: Longibaculum_muris_DSM_29487__.RAST.CDS.416 or Longibaculum_muris_DSM_29487__.RAST.CDS.542 or Longibaculum_muris_DSM_29487__.RAST.CDS.2058

9. L-Lactate dehydrogenase (ubiquinone) (L_LACD2), EC 1.1.2.3
   L-lactate + Ubiquinone-8 -> Pyruvate + Ubiquinol-8  (cytoplasm)
   Genes: Longibaculum_muris_DSM_29487__.RAST.CDS.416 or Longibaculum_muris_DSM_29487__.RAST.CDS.542 or Longibaculum_muris_DSM_29487__.RAST.CDS.2058
   MetaNetX MNXR55668

10. L-Lactate dehydrogenase (menaquinone) (L_LACD3), EC 1.1.2.3
   L-lactate + Menaquinone 8 -> Menaquinol 8 + Pyruvate  (cytoplasm)
   Genes: Longibaculum_muris_DSM_29487__.RAST.CDS.2058 or Longibaculum_muris_DSM_29487__.RAST.CDS.542 or Longibaculum_muris_DSM_29487__.RAST.CDS.416
   MetaNetX MNXR69304

11. Malic Enzyme (NADP) (ME2), EC 1.1.1.40
   L-malate + Nicotinamide adenine dinucleotide phosphate -> Carbon dioxide + Nicotinamide adenine dinucleotide phosphate - reduced + Pyruvate  (cytoplasm)
   Genes: Longibaculum_muris_DSM_29487__.RAST.CDS.1644
   Rhea 18256; KEGG R00216; MetaNetX MNXR101443

12. Methylglyoxal Synthase (MGSA), EC 4.2.3.3
   Dihydroxyacetone phosphate -> methylglyoxal + hydrogenphosphate  (cytoplasm)
   Genes: Longibaculum_muris_DSM_29487__.RAST.CDS.2786
   Rhea 17940; KEGG R01016; MetaNetX MNXR101551

13. Lactoylglutathione Lyase (LGTHL), EC 4.4.1.5
   Reduced glutathione + methylglyoxal -> (R)-S-lactoylglutathionate(1-)  (cytoplasm)
   Genes: Longibaculum_muris_DSM_29487__.RAST.CDS.1653
   Rhea 19072; KEGG R02530; MetaNetX MNXR100355

14. acetate kinase (ACKr), EC 2.7.2.1
   Acetate + ATP <-> Acetyl phosphate + ADP  (cytoplasm)
   Genes: Longibaculum_muris_DSM_29487__.RAST.CDS.2090 or Longibaculum_muris_DSM_29487__.RAST.CDS.113
   MetaNetX MNXR390

15. acylphosphatase (2) (ACYP_2), EC 3.6.1.7
   Acetyl phosphate + Water -> Acetate + proton + hydrogenphosphate  (cytoplasm)
   Genes: Longibaculum_muris_DSM_29487__.RAST.CDS.1433
   MetaNetX MNXR461